One subsystem of EMBL GEMs Psychrobacter pacificensis DSM 23406, a genome-scale metabolic model of Psychrobacter pacificensis DSM 23406: 29 reactions and 15 genes.
The model file names no subsystems; reactions are grouped by the subsystem or pathway that their identifiers have in BiGG, VMH, KEGG or MetaCyc, so a group may be only a fragment of its pathway.

1. Acetaldehyde reversible transport
   Acetaldehyde [extracellular space] ⇌ Acetaldehyde [cytosol]
   Genes: none (spontaneous)

2. L alanine reversible transport via proton symport
   L-Alanine [extracellular space] + H+ [extracellular space] ⇌ L-Alanine [cytosol] + H+ [cytosol]
   Genes: GYK50_RS10265 or WP_093069335.1

3. ARGtiDF
   L-Arginine [extracellular space] ⇌ L-Arginine [cytosol]
   Genes: GYK50_RS05020

4. Benzoate transport (diffusion)
   Benzoate [extracellular space] ⇌ Benzoate [cytosol]
   Genes: none (spontaneous)

5. Choline transport via proton symport
   Choline [extracellular space] + H+ [extracellular space] ⇌ Choline [cytosol] + H+ [cytosol]
   Genes: WP_093068516.1

6. CO2 transporter via diffusion
   CO2 [extracellular space] ⇌ CO2 [cytosol]
   Genes: none (spontaneous)

7. D lactate transport via proton symport
   H+ [extracellular space] + D-Lactate [extracellular space] ⇌ H+ [cytosol] + D-Lactate [cytosol]
   Genes: WP_093068174.1 or WP_093071257.1

8. Glycolate transport via proton symport, reversible
   Glycolate [extracellular space] + H+ [extracellular space] ⇌ Glycolate [cytosol] + H+ [cytosol]
   Genes: WP_093071257.1

9. H2O transport via diffusion
   H2O [extracellular space] ⇌ H2O [cytosol]
   Genes: none (spontaneous)

10. H2St
   Hydrogen sulfide [extracellular space] ⇌ Hydrogen sulfide [cytosol]
   Genes: none (spontaneous)

11. Potassium reversible transport  via proton symport
   H+ [extracellular space] + Potassium [extracellular space] → H+ [cytosol] + Potassium [cytosol]
   Genes: WP_093068529.1 or (WP_093068526.1 and WP_093068529.1)

12. L lactate reversible transport via proton symport
   H+ [extracellular space] + L-Lactate [extracellular space] ⇌ H+ [cytosol] + L-Lactate [cytosol]
   Genes: WP_093071257.1

13. LYStiDF
   L-Lysine [extracellular space] ⇌ L-Lysine [cytosol]
   Genes: GYK50_RS05020

14. Nicotinic acid transport
   Nicotinate [extracellular space] → Nicotinate [cytosol]

15. Sodium proton antiporter  HNA is 11
   Sodium [cytosol] + H+ [extracellular space] → H+ [cytosol] + Sodium [extracellular space]
   Genes: GYK50_RS07955 or WP_093069194.1

16. Sodium proton antiporter (H:NA is 1.5)
   2 Sodium [cytosol] + 3 H+ [extracellular space] → 3 H+ [cytosol] + 2 Sodium [extracellular space]
   Genes: WP_093070492.1

17. Ammonia reversible transport
   Ammonium [extracellular space] ⇌ Ammonium [cytosol]
   Genes: WP_093067967.1 (can also be spontaneous)

18. NO transport (diffusion)
   Nitric oxide [extracellular space] ⇌ Nitric oxide [cytosol]

19. O2 transport  diffusion
   O2 [extracellular space] ⇌ O2 [cytosol]
   Genes: none (spontaneous)

20. Ornithine transport via diffusion
   Ornithine [extracellular space] ⇌ Ornithine [cytosol]
   Genes: GYK50_RS05020

21. Phosphate reversible transport via symport
   H+ [extracellular space] + Phosphate [extracellular space] ⇌ H+ [cytosol] + Phosphate [cytosol]
   Genes: WP_093070799.1

22. L proline reversible transport via proton symport
   H+ [extracellular space] + L-Proline [extracellular space] ⇌ H+ [cytosol] + L-Proline [cytosol]
   Genes: putP

23. Na+/Proline-L symporter
   Sodium [extracellular space] + L-Proline [extracellular space] → Sodium [cytosol] + L-Proline [cytosol]
   Genes: putP

24. Pyridoxine transport via diffusion
   Pyridoxine [extracellular space] ⇌ Pyridoxine [cytosol]

25. L-serine via sodium symport
   Sodium [extracellular space] + L-Serine [extracellular space] → Sodium [cytosol] + L-Serine [cytosol]
   Genes: WP_093069657.1

26. Spermidine transport out via proton antiport
   Spermidine [cytosol] + H+ [extracellular space] → H+ [cytosol] + Spermidine [extracellular space]

27. L-threonine  via sodium symport
   Sodium [extracellular space] + L-Threonine [extracellular space] → Sodium [cytosol] + L-Threonine [cytosol]
   Genes: WP_093069657.1

28. Urea transport via facilitate diffusion
   Urea [extracellular space] ⇌ Urea [cytosol]

29. Xanthosine transport in via proton symport
   H+ [extracellular space] + Xanthosine [extracellular space] ⇌ H+ [cytosol] + Xanthosine [cytosol]

Subsystem: Transport, extracellular